Purine and Pyrimidine Biosynthesis in Desulfovibrio brasiliensis JCM 12178
Subsystem of EMBL GEMs Desulfovibrio brasiliensis JCM 12178, a genome-scale metabolic model of Desulfovibrio brasiliensis JCM 12178. It holds 18 reactions and 12 genes.
The model file names no subsystems; reactions are grouped by the subsystem or pathway that their identifiers have in BiGG, VMH, KEGG or MetaCyc, so a group may be only a fragment of its pathway.

1. Adenylosuccinate synthase, EC 6.3.4.4
   L-Aspartate + GTP + IMP -> N6-(1,2-Dicarboxyethyl)-AMP + GDP + 2 H+ + Phosphate  (cytosol)
   Genes: WP_054650455.1

2. Adenylsuccinate lyase, EC 4.3.2.2
   N6-(1,2-Dicarboxyethyl)-AMP <-> AMP + Fumarate  (cytosol)
   Genes: WP_054651561.1

3. Adenylosuccinate lyase, EC 4.3.2.2
   (S)-2-[5-Amino-1-(5-phospho-D-ribosyl)imidazole-4-carboxamido]succinate <-> 5-Amino-1-(5-Phospho-D-ribosyl)imidazole-4-carboxamide + Fumarate  (cytosol)
   Genes: WP_054651561.1

4. Phosphoribosylaminoimidazolecarboxamide formyltransferase, EC 2.1.2.3
   10-Formyltetrahydrofolate + 5-Amino-1-(5-Phospho-D-ribosyl)imidazole-4-carboxamide <-> 5-Formamido-1-(5-phospho-D-ribosyl)imidazole-4-carboxamide + 5,6,7,8-Tetrahydrofolate  (cytosol)
   Genes: WP_054651656.1

5. IMP cyclohydrolase, EC 3.5.4.10
   H2O + IMP <-> 5-Formamido-1-(5-phospho-D-ribosyl)imidazole-4-carboxamide  (cytosol)
   Genes: WP_054651656.1

6. Phosphoribosylaminoimidazole carboxylase (mutase rxn), EC 5.4.99.18
   5-amino-1-(5-phospho-D-ribosyl)imidazole-4-carboxylate <-> 5-phosphoribosyl-5-carboxyaminoimidazole  (cytosol)
   Genes: WP_054649599.1 or WP_054650950.1

7. CTP synthase (glutamine), EC 6.3.4.2
   ATP + L-Glutamine + H2O + UTP -> ADP + CTP + L-Glutamate + 2 H+ + Phosphate  (cytosol)
   Genes: WP_054648030.1

8. IMP dehydrogenase, EC 1.1.1.205
   H2O + IMP + NAD+ -> H+ + NADH + Xanthosine 5'-phosphate  (cytosol)
   Genes: WP_054648261.1

9. GMP synthase, EC 6.3.5.2
   ATP + Ammonium + Xanthosine 5'-phosphate -> AMP + GMP + 2 H+ + Diphosphate  (cytosol)

10. Orotidine-5'-phosphate decarboxylase, EC 4.1.1.23
   H+ + Orotidine 5'-phosphate -> CO2 + UMP  (cytosol)
   Genes: WP_054648218.1

11. Orotate phosphoribosyltransferase, EC 2.4.2.10
   Orotidine 5'-phosphate + Diphosphate <-> Orotate + 5-Phospho-alpha-D-ribose 1-diphosphate  (cytosol)
   Genes: WP_054651536.1

12. Glutamine phosphoribosyldiphosphate amidotransferase, EC 2.4.2.14
   L-Glutamine + H2O + 5-Phospho-alpha-D-ribose 1-diphosphate -> L-Glutamate + Diphosphate + 5-Phospho-beta-D-ribosylamine  (cytosol)
   Genes: WP_054648197.1

13. Phosphoribosylglycinamide synthase, EC 6.3.4.13
   ATP + Glycine + 5-Phospho-beta-D-ribosylamine <-> ADP + N1-(5-Phospho-D-ribosyl)glycinamide + H+ + Phosphate  (cytosol)
   Genes: WP_054650948.1

14. GAR transformylase-T, EC 2.1.2.-
   ATP + Formate + N1-(5-Phospho-D-ribosyl)glycinamide -> ADP + N2-Formyl-N1-(5-phospho-D-ribosyl)glycinamide + H+ + Phosphate  (cytosol)

15. Phosphoribosylformylglycinamidine synthase, EC 6.3.5.3
   ATP + N2-Formyl-N1-(5-phospho-D-ribosyl)glycinamide + L-Glutamine + H2O -> ADP + 2-(Formamido)-N1-(5-phospho-D-ribosyl)acetamidine + L-Glutamate + H+ + Phosphate  (cytosol)

16. Phosphoribosylaminoimidazole synthase, EC 6.3.3.1
   ATP + 2-(Formamido)-N1-(5-phospho-D-ribosyl)acetamidine -> ADP + 5-amino-1-(5-phospho-D-ribosyl)imidazole + 2 H+ + Phosphate  (cytosol)
   Genes: WP_054653087.1

17. Phosphoribosylaminoimidazole carboxylase, EC 6.3.4.18
   5-amino-1-(5-phospho-D-ribosyl)imidazole + ATP + Bicarbonate -> 5-phosphoribosyl-5-carboxyaminoimidazole + ADP + H+ + Phosphate  (cytosol)
   Genes: WP_054649599.1

18. Phosphoribosylaminoimidazolesuccinocarboxamide synthase, EC 6.3.2.6
   5-amino-1-(5-phospho-D-ribosyl)imidazole-4-carboxylate + L-Aspartate + ATP -> (S)-2-[5-Amino-1-(5-phospho-D-ribosyl)imidazole-4-carboxamido]succinate + ADP + H+ + Phosphate  (cytosol)